L-proline degradation into L-glutamate in Paenibacillus catalpae

Class: Amino-acid degradation. Proteins placed by automatic annotation (unreviewed entries).

Sub-pathway: L-glutamate from L-proline
Step 1 of 2: proline dehydrogenase (EC 1.5.5.2). Genes: SAMN05216378_0383 (A0A1I1T6R7), SAMN05216378_1974 (A0A1I1X1K6)
  L-proline + a quinone = (S)-1-pyrroline-5-carboxylate + a quinol + H(+) [RHEA:23784]
